indole-3-acetate inactivation IX

Organism: Zea mays NC358
Source: MaizeGDB_E2P2_NC358 E2P2 pathway table (computationally predicted pathway/genome database)

Identifier: PWY-1741
Synonyms: indole-3-acetic acid conjugate biosynthesis I; IAA conjugation I
Pathway class: Auxin Biosynthesis; Cyclitol Degradation
Expected taxonomic range: Embryophyta
Evidence in the reference record: computational

Summary (from the reference record of this pathway):
There are two types of IAA conjugates: ester and amide conjugates. The ester conjugates are formed with sugars or polyols through an oxygen bridge, whereas the amide conjugates are formed with amino acids or polypeptides through an amide bond. The content of conjugates varies among different plants. The majority of IAA conjugates in maize endosperm are ester conjugates, whereas Arabidopsis leaves contain mainly amide conjugates. IAA conjugates play important roles in IAA homeostasis. They could serve as either intermediates for further degradation, or storage forms for the free IAA. Both ester and amide conjugates have been reported converted back to free IAA by hydrolysis. The biosynthetic pathway of IAA conjugates was best studied in maize endosperm. The first reaction of the pathway, which is energetically unfavorable, is coupled with the next energetically favorable reaction to drive the pathway. Thus maize kernels contain small amounts conjugates of IAA and glucose. The IAA and myo-inositol conjugate can be further glycosylated as shown here.

Reaction steps:
1. UDP-α-D-glucose + (indol-3-yl)acetate => indole-3-acetyl-β-1-D-glucose + UDP (EC 2.4.1.121; 2.4.1.121-RXN)
   enzyme: indole-3-acetate beta-glucosyltransferase, encoded by Zm00037ab054020
2. myo-inositol + indole-3-acetyl-β-1-D-glucose => indol-3-yl-acetyl-myo-inositol + β-D-glucopyranose (EC 2.3.1.72; 2.3.1.72-RXN)
   no enzyme is linked to this step in the database
3. UDP-L-arabinose + indol-3-yl-acetyl-myo-inositol => UDP + indole-3-yl-acetyl-myo-inositol L-arabinoside (EC 2.4.2.34; 2.4.2.34-RXN)
   no enzyme is linked to this step in the database
4. indol-3-yl-acetyl-myo-inositol + UDP-D-galactose => 5-O-(indol-3-ylacetyl-myo-inositol) D-galactoside + UDP (EC 2.4.1.156; 2.4.1.156-RXN)
   no enzyme is linked to this step in the database
   follows step 2

Genes (1): Zm00037ab054020
